Organism: Pseudidiomarina woesei. Proteins placed by automatic annotation (unreviewed entries).

Member: cytochrome-c oxidase (EC 7.1.1.9). Genes: Ga0061064_0226 (A0A0K6GVM9), Ga0061064_2103 (A0A0K6HBS7)
  4 Fe(II)-[cytochrome c] + O2 + 8 H(+)(in) = 4 Fe(III)-[cytochrome c] + 2 H2O + 4 H(+)(out) [RHEA:11436]
Other members. Genes: Ga0061064_0229 (A0A0K6GVN3)

Pathway: oxidative phosphorylation (energy metabolism) in Pseudidiomarina woesei.
